Lipopolysaccharide biosynthesis - Minwuia sp. contig_746
KEGG pathway minw00540
Organism: Minwuia sp. contig_746 (Prokaryotes > Bacteria > Alphaproteobacteria > Minwuia)
The steps and any description are KEGG's general ones. This genome's genes are matched to them by orthology.
Only part of this genome's gene assignments is listed here.
Class: Metabolism > Glycan biosynthesis and metabolism

Lipopolysaccharide (LPS) is the major component of the outer membrane of Gram-negative bacteria consisting of three domains: a hydrophobic anchor called lipid A, a non-repeating core oligosaccharide (OS) and a repetitive glycan polymer called O-antigen or O-polysaccharide (O-PS). The enzymes for the biosynthesis of lipid A are well conserved among Gram-negative bacterial species. The core OS connecting lipid A with O-antigen is divided into inner and outer parts. Five core types, K-12 and R1-R4, are identified in Escherichia coli, with the common inner part composed of Kdo (ketodeoxyoctulosonic acid) and Hep (heptose) residues and the outer part made of various sugar residues. O-antigen is the most variable part used for serotyping of pathogenic Escherichia coli, where about 170 types are known. All three domains are involved in toxicity, pathogenicity, antimicrobial resistance and other activities.

Reactions
* UDP-3-O-(3-hydroxytetradecanoyl)-N-acetylglucosamine => UDP-3-O-(3-hydroxytetradecanoyl)-D-glucosamine. UDP-3-O-(3-hydroxytetradecanoyl)-N-acetylglucosamine + H2O <=> UDP-3-O-(3-hydroxytetradecanoyl)-D-glucosamine + Acetate (R04587, EC 3.5.1.108). Catalysed by UDP-3-O-[3-hydroxymyristoyl] N-acetylglucosamine deacetylase: lpxC (ACMVY4_09505).
* UDP-3-O-(3-hydroxytetradecanoyl)-D-glucosamine => UDP-2,3-bis(3-hydroxytetradecanoyl)glucosamine. UDP-3-O-(3-hydroxytetradecanoyl)-D-glucosamine + (3R)-3-Hydroxytetradecanoyl-[acyl-carrier protein] <=> UDP-2,3-bis(3-hydroxytetradecanoyl)glucosamine + Acyl-carrier protein (R04550, EC 2.3.1.191). Catalysed by UDP-3-O-[3-hydroxymyristoyl] glucosamine N-acyltransferase: lpxD (ACMVY4_14015).
* UDP-2,3-bis(3-hydroxytetradecanoyl)glucosamine + Lipid X => Lipid A disaccharide. UDP-2,3-bis(3-hydroxytetradecanoyl)glucosamine + Lipid X <=> UDP + Lipid A disaccharide (R04606, EC 2.4.1.182). Catalysed by lipid-A-disaccharide synthase: lpxB (ACMVY4_14035).
* Lipid A disaccharide => 2,3,2'3'-Tetrakis(3-hydroxytetradecanoyl)-D-glucosaminyl-1,6-beta-D-glucosamine 1,4'-bisphosphate. ATP + Lipid A disaccharide <=> ADP + 2,3,2'3'-Tetrakis(3-hydroxytetradecanoyl)-D-glucosaminyl-1,6-beta-D-glucosamine 1,4'-bisphosphate (R04657, EC 2.7.1.130). Catalysed by tetraacyldisaccharide 4'-kinase: lpxK (ACMVY4_19315).
